TRUB2: predicted functional interactions
Reactome functional interaction network. Organism: Homo sapiens.

TRUB2 has a predicted functional interaction (classifier score) with GTPBP3 (0.91), MRM3 (0.89), PRORP (0.91), PTCD1 (0.91), RBMS2 (0.91), RPUSD3 (0.94), RPUSD4 (0.94), TRA2A (0.91), TRMT10C (0.91).